Organism: Digitaria exilis
Source: MapMan bin assignment (PLAZA 5.0)

Genes assigned to this bin (4):
Dexi1A01G0004660, Dexi1B01G0004570, Dexi4A01G0003150, Dexi4B01G0003370

MapMan bin: Cell cycle organisation > organellar DNA replication > DNA recombination > recombination mediator (Whirly)
Identifier: 13.5.7.1
Parent bin: Cell cycle organisation > organellar DNA replication > DNA recombination
